Organism: Alkalithermobacter paradoxus. Proteins placed by automatic annotation (unreviewed entries).

Sub-pathway: L-proline from L-glutamate 5-semialdehyde
Step 1 of 1: pyrroline-5-carboxylate reductase (EC 1.5.1.2). Genes: proC (CLOTH_07740, A0A1V4I926)
  L-proline + NAD(+) = (S)-1-pyrroline-5-carboxylate + NADH + 2 H(+) [RHEA:14105]
  L-proline + NADP(+) = (S)-1-pyrroline-5-carboxylate + NADPH + 2 H(+) [RHEA:14109]

Pathway: L-proline biosynthesis (amino-acid biosynthesis) in Alkalithermobacter paradoxus.
